5-phospho-alpha-D-ribose 1-diphosphate biosynthesis in Thermoclostridium stercorarium subsp. stercorarium DSM 8532

Class: Metabolic intermediate biosynthesis. Proteins placed by automatic annotation (unreviewed entries).

Sub-pathway: 5-phospho-alpha-D-ribose 1-diphosphate from D-ribose 5-phosphate (route I)
Step 1 of 1: ribose-phosphate diphosphokinase (EC 2.7.6.1). Genes: prsA (Cst_c25000, L7VRP4)
  D-ribose 5-phosphate + ATP = 5-phospho-alpha-D-ribose 1-diphosphate + AMP + H(+) [RHEA:15609]

Not placed at a step:
Member: phosphopentomutase (EC 5.4.2.7). Genes: deoB (Cst_c23680, L7VUR1)
  2-deoxy-alpha-D-ribose 1-phosphate = 2-deoxy-D-ribose 5-phosphate [RHEA:27658]
  alpha-D-ribose 1-phosphate = D-ribose 5-phosphate [RHEA:18793]
